Organism: Oryza brachyantha
Source: MapMan bin assignment (PLAZA 5.0)

Genes assigned to this bin (1):
- OB03G35030

MapMan bin: Protein biosynthesis > ribosome biogenesis > small ribosomal subunit (SSU) > SSU processome > pre-40S ribosomal subunit nuclear assembly > assembly factor (Rrp9/YAO1)
Identifier: 17.1.3.2.1.8
Parent bin: Protein biosynthesis > ribosome biogenesis > small ribosomal subunit (SSU) > SSU processome > pre-40S ribosomal subunit nuclear assembly
